Phospholipid biosynthesis in Candidatus Nitrosocosmicus oleophilus MY3

Genome GCF_000802205.1 (Nitrososphaerota); 3 of 8 orthologous groups present.

- Cls, Phosphatidylserine/phosphatidylglycerophosphate/cardiolipin synthase (COG1502; EC 2.7.8.8): NMY3_RS14030 (WP_196816440.1, 593 aa)
- PgsA, Phosphatidylglycerophosphate synthase (COG0558; EC 2.7.8.5): NMY3_RS10940 (WP_231100021.1, 431 aa)
- PgpB, Membrane-associated phospholipid phosphatase (COG0671; EC 3.1.3.27): NMY3_RS04500 (WP_196817731.1, 219 aa)
Not found in this genome: PlsB (COG2937), PlsC (COG0204), CdsA (COG0575), Psd (COG0688), PgpA (COG1267)
